L-threonine biosynthesis in Propioniferax innocua

Class: Amino-acid biosynthesis. Proteins placed by automatic annotation (unreviewed entries).

Sub-pathway: L-threonine from L-aspartate
Step 1 of 5: aspartate kinase (EC 2.7.2.4). Genes: FB460_2076 (A0A542ZD41)
  L-aspartate + ATP = 4-phospho-L-aspartate + ADP [RHEA:23776]
Step 2 of 5: aspartate-semialdehyde dehydrogenase (EC 1.2.1.11). Genes: asd (FB460_1953, A0A542ZCW4)
  L-aspartate 4-semialdehyde + phosphate + NADP(+) = 4-phospho-L-aspartate + NADPH + H(+) [RHEA:24284]
Step 3 of 5: homoserine dehydrogenase (EC 1.1.1.3). Genes: FB460_1434 (A0A542ZBD4)
  L-homoserine + NAD(+) = L-aspartate 4-semialdehyde + NADH + H(+) [RHEA:15757]
  L-homoserine + NADP(+) = L-aspartate 4-semialdehyde + NADPH + H(+) [RHEA:15761]
Step 4 of 5: homoserine kinase (EC 2.7.1.39). Genes: thrB (FB460_1432, A0A542ZB82)
  L-homoserine + ATP = O-phospho-L-homoserine + ADP + H(+) [RHEA:13985]
Step 5 of 5: threonine synthase (EC 4.2.3.1). Genes: FB460_1433 (A0A542ZBH9)
  O-phospho-L-homoserine + H2O = L-threonine + phosphate [RHEA:10840]
